One subsystem of EMBL GEMs Wigglesworthia glossinidia endosymbiont of Glossina brevipalpis, a genome-scale metabolic model of Wigglesworthia glossinidia endosymbiont of Glossina brevipalpis: 5 reactions and 4 genes.
The model file names no subsystems; reactions are grouped by the subsystem or pathway that their identifiers have in BiGG, VMH, KEGG or MetaCyc, so a group may be only a fragment of its pathway.

1. Cysteine synthase  Thiosulfate, EC 2.5.1.47, 2.5.1.49, 4.2.99.8
   O-Acetyl-L-serine + Reduced thioredoxin + Thiosulfate <=> Acetate + L-Cysteine + H+ + Sulfite + Oxidized thioredoxin  (cytosol)

2. Cysteine desulfurase
   L-Cysteine => L-Alanine + Sulfur  (cytosol)
   Genes: WP_011070088.1

3. Alanyl aminopeptidase (cys-gly), EC 3.4.13.18
   Cys-Gly + H2O => L-Cysteine + Glycine  (cytosol)
   Genes: WP_011070088.1 or WP_011070263.1

4. Sulfate adenyltransferase, EC 2.7.7.4
   ATP + GTP + H2O + Sulfate => Adenosine 5'-phosphosulfate + GDP + Phosphate + Diphosphate  (cytosol)
   Genes: WP_011070319.1

5. O-acetyl-L-serine sulfhydrylase, EC 2.5.1.47
   O-Acetyl-L-serine + Thiosulfate => Acetate + S-Sulfo-L-cysteine  (cytosol)
   Genes: WP_011069861.1

Genes: WP_011070088.1, WP_011070263.1, WP_011070319.1, WP_011069861.1

Subsystem: Cysteine Metabolism